Nitrogen metabolism - Methanobrevibacter sp. YE315
KEGG pathway meye00910
Organism: Methanobrevibacter sp. YE315 (Prokaryotes > Archaea > Methanobacteriota > Methanobrevibacter)
Genes are placed on KEGG's reference pathway by orthology. The organism may not use every step.
Class: Metabolism > Energy metabolism

## Reactions
  Ammonia => L-Glutamine. ATP + L-Glutamate + Ammonia <=> ADP + Orthophosphate + L-Glutamine (R00253, EC 6.3.1.2). Catalysed by glutamine synthetase: TL18_02060, TL18_01010.
  L-Glutamate <=> Ammonia. L-Glutamate + NADP+ + H2O <=> 2-Oxoglutarate + Ammonia + NADPH + H+ (R00248, EC 1.4.1.4). Catalysed by glutamate dehydrogenase (NADP+): TL18_08640.
  CO2 => HCO3-. HCO3- + H+ <=> CO2 + H2O (R10092, EC 4.2.1.1). Catalysed by carbonic anhydrase: TL18_10410.
  Hydroxylamine => Ammonia. Ammonia + NAD+ + H2O <=> Hydroxylamine + NADH + H+ (R00143, EC 1.7.99.1). Catalysed by hydroxylamine reductase: TL18_07215.
